Organism: Helianthus annuus
Source: SunflowerCyc enzyme list, placed on PMN pathways by enzyme name (computationally predicted pathway/genome database)

Steps:
1. a (1→4)-β-D-xylan + n H2O => n (1->4)-β-D-xylan oligosaccharide (EC 3.2.1.8)
   enzyme: endo-1,4-beta-xylanase, encoded by HanXRQChr04g0128631, HanXRQChr09g0245461, HanXRQChr09g0253851, HanXRQChr05g0163611, HanXRQChr13g0389441, HanXRQChr03g0073041, HanXRQChr03g0073031, HanXRQChr08g0224871, HanXRQChr08g0224881
2. a (1->4)-β-D-xylan oligosaccharide + n H2O => n β-D-xylopyranose (EC 3.2.1.37)
   no enzyme is linked to this step in the database

Genes (9): HanXRQChr04g0128631, HanXRQChr09g0245461, HanXRQChr09g0253851, HanXRQChr05g0163611, HanXRQChr13g0389441, HanXRQChr03g0073041, HanXRQChr03g0073031, HanXRQChr08g0224871, HanXRQChr08g0224881

Pathway name: (1,4)-β-D-xylan degradation

Identifier: PWY-6717
Pathway class: Glycan Degradation; Xylan Degradation
Evidence in the reference record: computational

Summary (from the reference record of this pathway):
Xylan is found in the cell walls of plants and some green and red algae, and is the major constituent of hemicellulose. By far the more common type of xylan is a (1→4)-β-D-xylan, a linear polymer of β-D-xylopyranose residues linked by (1→4) glycosidic bonds. This polysaccharide backbone is often decorated by additional sugars, forming complex polymers such as arabinoxylan and glucuronoxylan. Arabinoxylans have been identified in wheat, rye, barley, oat, rice, sorghum, as well as in some other plants: pangola grass, bamboo shoots and rye grass. Glucuronoxylans and glucuronoarabinoxylans are located mainly in the secondary wall and function as an adhesive by forming covalent and non-covalent bonds with lignin, cellulose and other polymers essential to the integrity of the cell wall. Angiosperm (hardwood) glucuronoxylans also have a high rate of substitution (70–80%) by acetyl groups, at position 2 and/or 3 of the β-D-xylopyranosyl The degradation of cell wall is immensely important in industrial production as a supplement in animal feed, food and beverages, textiles, bleaching and production of biofuels. The main enzymes involved in xylan degradation are the xylanases. These enzymes are produced mainly by microorganisms that break down plant cell walls, but are also present in marine algae, protozoans, crustaceans, insects, snails and seeds of land plants [PMID 9118232]. The principle source of xylanases for the industry are filamentous fungi, since they secrete these enzymes into the medium and their xylanase levels are very high [PMID 15944805]. In recent years there has been a focus on xylanases from extremophiles that can withstand high temperatures and extreme pH found during industrial processes [PMID 21120468]. Due to the complex structure of xylan polymers, degradation requires a number of different types of enzymes working in tandem. These include endoxylanases (EC 3.2.1.8, endo-1,4-β-xylanase; EC 3.2.1.136, glucuronoarabinoxylan endo-1,4-β-xylanase), β-xylosidases (EC 3.2.1.156, oligosaccharide reducing-end xylanase; EC 3.2.1.37, xylan 1,4-β-xylosidase), ferulate esterases (EC 3.1.1.73), acetylxylan esterases (EC 3.1.1.72), α-glucuronidases (EC 3.2.1.139), arabinases (EC 3.2.1.99 and arabinofuranosidases (EC 3.2.1.55).
